D-Amino acid metabolism - Falco cherrug (Saker falcon)
KEGG pathway fch00470
Organism: Falco cherrug (Saker falcon) (Eukaryotes > Animals > Birds > Falconiformes)
Derived from the reference map by orthology, which does not show that the pathway is active here.
Class: Metabolism > Metabolism of other amino acids

Reactions
  cis-4-Hydroxy-D-proline => 1-Pyrroline-4-hydroxy-2-carboxylate. cis-4-Hydroxy-D-proline + Oxygen <=> 1-Pyrroline-4-hydroxy-2-carboxylate + Hydrogen peroxide (R04221, EC 1.4.3.3). Catalysed by D-amino-acid oxidase: DAO (102057845).
  D-Ornithine => 5-Amino-2-oxopentanoic acid. D-Ornithine + H2O + Oxygen <=> 5-Amino-2-oxopentanoic acid + Ammonia + Hydrogen peroxide (R02457, EC 1.4.3.3). Catalysed by D-amino-acid oxidase: DAO.
  D-Arginine => 5-Guanidino-2-oxopentanoate. D-Arginine + H2O + Oxygen <=> 5-Guanidino-2-oxopentanoate + Ammonia + Hydrogen peroxide (R02923, EC 1.4.3.3). Catalysed by D-amino-acid oxidase: DAO.
  D-Aspartate => Oxaloacetate. D-Aspartate + H2O + Oxygen <=> Oxaloacetate + Ammonia + Hydrogen peroxide (R00359, EC 1.4.3.1). Catalysed by D-aspartate oxidase: DDO (102058802).
  D-Glutamine => D-Glutamate. D-Glutamine + H2O <=> D-Glutamate + Ammonia (R01579, EC 3.5.1.2). Catalysed by glutaminase: GLS (102054513).
  D-Glutamate => 5-Oxo-D-proline. D-Glutamate <=> 5-Oxo-D-proline + H2O (R01583, EC 4.2.1.48). Catalysed by D-glutamate cyclase: DGLUCY (102058374).
  L-Serine <=> D-Serine (R00589, EC 5.1.1.18). Catalysed by serine racemase: SRR (102046432).
  D-Serine <=> Pyruvate. D-Serine <=> Pyruvate + Ammonia (R00221, EC 4.3.1.18). Catalysed by D-serine ammonia-lyase: 102053074.
  D-Proline => 1-Pyrroline-2-carboxylate. D-Proline + Oxygen <=> 1-Pyrroline-2-carboxylate + Hydrogen peroxide (R02894, EC 1.4.3.3). Catalysed by D-amino-acid oxidase: DAO.
